Glycine biosynthesis in Candidatus Midichloria mitochondrii IricVA

Class: Amino-acid biosynthesis. Proteins placed by automatic annotation (unreviewed entries).

Sub-pathway: glycine from L-serine
Step 1 of 1: glycine hydroxymethyltransferase (EC 2.1.2.1). Genes: glyA (midi_00070, F7XUP6)
  (6R)-5,10-methylene-5,6,7,8-tetrahydrofolate + glycine + H2O = (6S)-5,6,7,8-tetrahydrofolate + L-serine [RHEA:15481]
